L-tryptophan biosynthesis in Paludibaculum fermentans

Class: Amino-acid biosynthesis. Proteins placed by automatic annotation (unreviewed entries).

Sub-pathway: L-tryptophan from chorismate
Step 2 of 5: anthranilate phosphoribosyltransferase (EC 2.4.2.18). Genes: trpD (IRI77_03000, A0A7S7SMC4)
  N-(5-phospho-beta-D-ribosyl)anthranilate + diphosphate = 5-phospho-alpha-D-ribose 1-diphosphate + anthranilate [RHEA:11768]
Step 3 of 5: phosphoribosylanthranilate isomerase (EC 5.3.1.24). Genes: trpF (IRI77_34815, A0A7S7NQG3)
  N-(5-phospho-beta-D-ribosyl)anthranilate = 1-(2-carboxyphenylamino)-1-deoxy-D-ribulose 5-phosphate [RHEA:21540]
Step 4 of 5: indole-3-glycerol-phosphate synthase (EC 4.1.1.48). Genes: trpC (IRI77_34820, A0A7S7NQC6)
  1-(2-carboxyphenylamino)-1-deoxy-D-ribulose 5-phosphate + H(+) = (1S,2R)-1-C-(indol-3-yl)glycerol 3-phosphate + CO2 + H2O [RHEA:23476]
Step 5 of 5: tryptophan synthase (EC 4.2.1.20). Genes: trpA (IRI77_34805, A0A7S7NQF3), trpB (IRI77_34810, A0A7S7NR95), trpB (IRI77_09120, A0A7S7SN23)
  (1S,2R)-1-C-(indol-3-yl)glycerol 3-phosphate + L-serine = D-glyceraldehyde 3-phosphate + L-tryptophan + H2O [RHEA:10532]
